O-Antigen nucleotide sugar biosynthesis - Acinetobacter vivianii
KEGG pathway aviv00541
Organism: Acinetobacter vivianii (Prokaryotes > Bacteria > other Gammaproteobacteria > Acinetobacter)
Genes are placed on KEGG's reference pathway by orthology. The organism may not use every step.
Class: Metabolism > Glycan biosynthesis and metabolism

UDP-ManNAc3NAcA biosynthesis, UDP-GlcNAc => UDP-ManNAc3NAcA (module M01035, complete in this genome):
Step 1: UDP-N-acetyl-alpha-D-glucosamine => UDP-N-acetyl-2-amino-2-deoxy-D-glucuronate. UDP-N-acetyl-alpha-D-glucosamine + 2 NAD+ + H2O <=> UDP-N-acetyl-2-amino-2-deoxy-D-glucuronate + 2 NADH + 2 H+ (R00421, EC 1.1.1.136). Catalysed by UDP-N-acetyl-D-glucosamine/UDP-N-acetyl-D-galactosamine dehydrogenase: tviB (LF296_18085).
Step 2: UDP-N-acetyl-2-amino-2-deoxy-D-glucuronate => UDP-2-acetamido-2-deoxy-alpha-D-ribo-hex-3-uluronate. UDP-N-acetyl-2-amino-2-deoxy-D-glucuronate + NAD+ <=> UDP-2-acetamido-2-deoxy-alpha-D-ribo-hex-3-uluronate + NADH + H+ (R10140, EC 1.1.1.335). Catalysed by UDP-N-acetyl-2-amino-2-deoxyglucuronate dehydrogenase: LF296_18080.
Step 3: UDP-2-acetamido-2-deoxy-alpha-D-ribo-hex-3-uluronate => UDP-2-acetamido-3-amino-2,3-dideoxy-alpha-D-glucuronate. UDP-2-acetamido-2-deoxy-alpha-D-ribo-hex-3-uluronate + L-Glutamate <=> UDP-2-acetamido-3-amino-2,3-dideoxy-alpha-D-glucuronate + 2-Oxoglutarate (R10141, EC 2.6.1.98). Catalysed by UDP-2-acetamido-2-deoxy-ribo-hexuluronate aminotransferase: LF296_18070.
Step 4: UDP-2-acetamido-3-amino-2,3-dideoxy-alpha-D-glucuronate => UDP-2,3-diacetamido-2,3-dideoxy-alpha-D-glucuronate. Acetyl-CoA + UDP-2-acetamido-3-amino-2,3-dideoxy-alpha-D-glucuronate <=> CoA + UDP-2,3-diacetamido-2,3-dideoxy-alpha-D-glucuronate (R10100, EC 2.3.1.201). Catalysed by UDP-2-acetamido-3-amino-2,3-dideoxy-glucuronate N-acetyltransferase: wbpD (LF296_18075).
Step 5: UDP-2,3-diacetamido-2,3-dideoxy-alpha-D-glucuronate <=> UDP-2,3-diacetamido-2,3-dideoxy-alpha-D-mannuronate (R09600, EC 5.1.3.23). Catalysed by UDP-GlcNAc3NAcA epimerase: wecB (LF296_18030).

CMP-KDO biosynthesis, ribulose-5P => CMP-KDO (module M00063, complete in this genome):
Step 1: D-Ribulose 5-phosphate <=> D-Arabinose 5-phosphate. D-Arabinose 5-phosphate <=> D-Ribulose 5-phosphate (R01530, EC 5.3.1.13). Catalysed by arabinose-5-phosphate isomerase: LF296_12535.
Step 2: D-Arabinose 5-phosphate => 3-Deoxy-D-manno-octulosonate 8-phosphate. 3-Deoxy-D-manno-octulosonate 8-phosphate + Orthophosphate <=> Phosphoenolpyruvate + D-Arabinose 5-phosphate + H2O (R03254, EC 2.5.1.55). Catalysed by 2-dehydro-3-deoxyphosphooctonate aldolase (KDO 8-P synthase): kdsA (LF296_09325).
Step 3: 3-Deoxy-D-manno-octulosonate 8-phosphate => 3-Deoxy-D-manno-octulosonate. 3-Deoxy-D-manno-octulosonate 8-phosphate + H2O <=> 3-Deoxy-D-manno-octulosonate + Orthophosphate (R03350, EC 3.1.3.45). Catalysed by 3-deoxy-D-manno-octulosonate 8-phosphate phosphatase (KDO 8-P phosphatase): LF296_12530.
Step 4: 3-Deoxy-D-manno-octulosonate => CMP-3-deoxy-D-manno-octulosonate. CTP + 3-Deoxy-D-manno-octulosonate <=> Diphosphate + CMP-3-deoxy-D-manno-octulosonate (R03351, EC 2.7.7.38). Catalysed by 3-deoxy-manno-octulosonate cytidylyltransferase (CMP-KDO synthetase): kdsB (LF296_09795).

Further reactions:
* UDP-glucose => UDP-glucuronate. UDP-glucose + H2O + 2 NAD+ <=> UDP-glucuronate + 2 NADH + 2 H+ (R00286, EC 1.1.1.22). Catalysed by UDPglucose 6-dehydrogenase: LF296_15550, LF296_17995.
* UDP-N-acetyl-D-galactosamine => UDP-N-acetyl-D-galactosaminuronic acid. UDP-N-acetyl-D-galactosamine + 2 NAD+ + H2O <=> UDP-N-acetyl-D-galactosaminuronic acid + 2 NADH + 2 H+ (R06894, EC 1.1.1.-). Catalysed by UDP-N-acetyl-D-glucosamine/UDP-N-acetyl-D-galactosamine dehydrogenase: tviB.
* UDP-N-acetyl-alpha-D-glucosamine <=> UDP-N-acetyl-D-mannosamine (R00420, EC 5.1.3.14). Catalysed by UDP-N-acetylglucosamine 2-epimerase (non-hydrolysing): wecB (LF296_18090).
* D-Glucose 1-phosphate <=> UDP-glucose. UTP + D-Glucose 1-phosphate <=> Diphosphate + UDP-glucose (R00289, EC 2.7.7.9). Catalysed by UTP--glucose-1-phosphate uridylyltransferase: galU (LF296_18000).
* N-Acetyl-alpha-D-glucosamine 1-phosphate => UDP-N-acetyl-alpha-D-glucosamine. UTP + N-Acetyl-alpha-D-glucosamine 1-phosphate <=> Diphosphate + UDP-N-acetyl-alpha-D-glucosamine (R00416, EC 2.7.7.23). Catalysed by bifunctional UDP-N-acetylglucosamine pyrophosphorylase / glucosamine-1-phosphate N-acetyltransferase: glmU (LF296_00350).

Modules complete in this genome:
* CMP-KDO biosynthesis, ribulose-5P => CMP-KDO (M00063)
* UDP-ManNAc3NAcA biosynthesis, UDP-GlcNAc => UDP-ManNAc3NAcA (M01035)
